A KEGG organism pathway
Organism: Methyloraptor flagellatus (Prokaryotes > Bacteria > Alphaproteobacteria > Methyloraptor)
Derived from the reference map by orthology, which does not show that the pathway is active here.
Only part of this genome's gene assignments is listed here.

Genes
* ffs (ABS361_15770): signal recognition particle 4.5S RNA [K01983]
* secA (ABS361_21130): preprotein translocase subunit SecA [K03070; EC 7.4.2.8]
* secB (ABS361_18770): preprotein translocase subunit SecB [K03071]
* secE (ABS361_04430): preprotein translocase subunit SecE [K03073]
* secF (ABS361_08535): preprotein translocase subunit SecF [K03074]
* secG (ABS361_08460): preprotein translocase subunit SecG [K03075]
* secY (ABS361_04595): preprotein translocase subunit SecY [K03076]
* lepB (ABS361_10585): signal peptidase I [K03100; EC 3.4.21.89]
* lspA (ABS361_13870): signal peptidase II [K03101; EC 3.4.23.36]
* ftsY (ABS361_19200): fused signal recognition particle receptor [K03110]
* tatB (ABS361_08585): sec-independent protein translocase protein TatB [K03117]
* tatC (ABS361_08580): sec-independent protein translocase protein TatC [K03118]
* yajC (ABS361_08545): preprotein translocase subunit YajC [K03210]
* yidC (ABS361_15240): YidC/Oxa1 family membrane protein insertase [K03217]

Name of this pathway: Protein export - Methyloraptor flagellatus
KEGG pathway mflg03060
Class: Genetic Information Processing > Folding, sorting and degradation
